Multi-process regulation > ppGpp (hyperphosphorylated guanylate) signalling > ppGpp hydrolase (RSH1)
Cucumis sativus, MapMan bin assignment (MapMan store resource 536)

Identifier: 27.13.3
Parent bin: Multi-process regulation > ppGpp (hyperphosphorylated guanylate) signalling

Genes assigned to this bin (1):
- csav3_4g000980
